Protoporphyrin-IX biosynthesis in Streptomyces zinciresistens K42

Class: Porphyrin-containing compound metabolism. Proteins placed by automatic annotation (unreviewed entries).

Sub-pathway: 5-aminolevulinate from L-glutamyl-tRNA(Glu)
Step 1 of 2: glutamyl-tRNA reductase (EC 1.2.1.70). Genes: hemA (SZN_01419, G2G482)
  (S)-4-amino-5-oxopentanoate + tRNA(Glu) + NADP(+) = L-glutamyl-tRNA(Glu) + NADPH + H(+) [RHEA:12344]
Step 2 of 2: glutamate-1-semialdehyde 2,1-aminomutase (EC 5.4.3.8). Genes: hemL (SZN_01564, G2G4B1)
  (S)-4-amino-5-oxopentanoate = 5-aminolevulinate [RHEA:14265]

Sub-pathway: coproporphyrinogen-III from 5-aminolevulinate
Step 1 of 4: porphobilinogen synthase (EC 4.2.1.24). Genes: SZN_01434 (G2G485)
  2 5-aminolevulinate = porphobilinogen + 2 H2O + H(+) [RHEA:24064]
Step 4 of 4: uroporphyrinogen decarboxylase (EC 4.1.1.37). Genes: hemE (SZN_11113, G2G9Q2)
  uroporphyrinogen III + 4 H(+) = coproporphyrinogen III + 4 CO2 [RHEA:19865]
